UMP biosynthesis via salvage pathway in Pseudomonas jilinensis

Class: Pyrimidine metabolism. Proteins placed by automatic annotation (unreviewed entries).

Sub-pathway: UMP from uracil
Step 1 of 1: uracil phosphoribosyltransferase (EC 2.4.2.9). Genes: upp (C2846_17005, A0A396RT38)
  UMP + diphosphate = 5-phospho-alpha-D-ribose 1-diphosphate + uracil [RHEA:13017]
